One subsystem of EMBL GEMs Erwinia persicina NBRC 102418, a genome-scale metabolic model of Erwinia persicina NBRC 102418: 14 reactions and 23 genes.
The model file names no subsystems; reactions are grouped by the subsystem or pathway that their identifiers have in BiGG, VMH, KEGG or MetaCyc, so a group may be only a fragment of its pathway.

1. Fumarate reductase, EC 1.3.99.1
   2-Demethylmenaquinol 8 + Fumarate -> 2-Demethylmenaquinone 8 + Succinate  (cytosol)
   Genes: frdA [WP_062745710_1] and K6L24_RS19045 [WP_062745713_1] and WP_062745716.1 and frdD [WP_062745719_1]

2. Succinyl-CoA synthetase (ADP-forming), EC 6.2.1.5
   ATP + CoA + Succinate <-> ADP + Phosphate + Succinyl-CoA  (cytosol)
   Genes: sucC [WP_062748462_1] and sucD [WP_062748464_1]

3. Fumarase, EC 4.2.1.2
   Fumarate + H2O <-> L-Malate  (cytosol)
   Genes: WP_062743392.1 or fumA [WP_062743599_1]

4. Malate dehydrogenase, EC 1.1.1.37
   L-Malate + NAD+ <-> H+ + NADH + Oxaloacetate  (cytosol)
   Genes: WP_062744497.1

5. Citrate synthase, EC 2.3.3.3
   Acetyl-CoA + H2O + Oxaloacetate -> Citrate + CoA + H+  (cytosol)
   Genes: K6L24_RS15170 [WP_062748449_1]

6. Aconitase, EC 4.2.1.3
   Citrate <-> Isocitrate  (cytosol)
   Genes: WP_062743154.1 or acnB [WP_072277473_1]

7. Aconitase (half-reaction B, Isocitrate hydro-lyase), EC 4.2.1.3
   Cis-Aconitate + H2O <-> Isocitrate  (cytosol)
   Genes: WP_062743154.1 or acnB [WP_072277473_1]

8. Isocitrate dehydrogenase (NADP), EC 1.1.1.42
   Isocitrate + NADP+ <-> 2-Oxoglutarate + CO2 + NADPH  (cytosol)
   Genes: WP_062743666.1 or WP_072277414.1

9. 2-Oxogluterate dehydrogenase, EC 2.3.1.61
   2-Oxoglutarate + CoA + NAD+ -> CO2 + NADH + Succinyl-CoA  (cytosol)
   Genes: lpdA [WP_062747219_1] and WP_062748458.1 and odhB [WP_062748460_1]

10. Aconitase (half-reaction A, Citrate hydro-lyase), EC 4.2.1.3
   Citrate <-> Cis-Aconitate + H2O  (cytosol)
   Genes: WP_062743154.1 or acnB [WP_072277473_1]

11. Malate dehydrogenase (ubiquinone 8 as acceptor)
   L-Malate + Ubiquinone-8 -> Oxaloacetate + Ubiquinol-8  (cytosol)
   Genes: WP_062743422.1 or mqo [WP_072277470_1]

12. Malate dehydrogenase (menaquinone 8 as acceptor)
   L-Malate + Menaquinone 8 -> Menaquinol 8 + Oxaloacetate  (cytosol)
   Genes: mqo [WP_072277470_1]

13. Fumarate reductase
   Fumarate + Menaquinol 8 -> Menaquinone 8 + Succinate  (cytosol)
   Genes: frdA [WP_062745710_1] and K6L24_RS19045 [WP_062745713_1] and WP_062745716.1 and frdD [WP_062745719_1]

14. Succinate dehydrogenase, EC 1.3.5.1
   FADH2 + Fumarate -> FAD + Succinate  (cytosol)
   Genes: sdhC [WP_062748450_1] and sdhD [WP_062748452_1] and sdhA [WP_062748454_1] and K6L24_RS15150 [WP_062748456_1]

Subsystem: Citric Acid Cycle